# Vesicle trafficking > endocytic trafficking > Retromer-mediated protein recycling > regulatory factor (SNX2)

Organism: Sequoiadendron giganteum
Source: MapMan bin assignment (PLAZA 5.0)

Genes assigned to this bin (6):
SEGI_18214, SEGI_26053, SEGI_10117, SEGI_31145, SEGI_14337, SEGI_02521

Identifier: 22.4.2.3
Parent bin: Vesicle trafficking > endocytic trafficking > Retromer-mediated protein recycling
